beta-Lactam resistance - Staphylococcus muscae
KEGG pathway smus01501
Organism: Staphylococcus muscae (Prokaryotes > Bacteria > Bacilli > Staphylococcus)
The steps and any description are KEGG's general ones. This genome's genes are matched to them by orthology.
Only part of this genome's gene assignments is listed here.
Class: Human Diseases > Drug resistance: antimicrobial

[Interactions and regulation (reference wiring, genes placed by orthology)]
* beta-Lactam antibiotics inhibits C7J88_02710 [mrcA], C7J88_02245 [pbp3] and C7J88_08675 [abcA].
* beta-Lactam antibiotics indirectly activates C7J88_10195 [oppA] group (C7J88_10195 [oppA], C7J88_10175 [oppB], C7J88_10180 [oppC], C7J88_10185 [oppD], C7J88_10190 [oppF]).
* C7J88_10195 [oppA] group indirectly activates C7J88_08255 [nagZ].

[Genes]
* C7J88_08255: glycoside hydrolase family 3 protein [K01207; EC 3.2.1.52]
* C7J88_02710: penicillin-binding protein [K05366; EC 2.4.99.28, 3.4.16.4]
* C7J88_10190: ABC transporter ATP-binding protein [K10823]
* C7J88_02245: penicillin-binding protein 2 [K12553; EC 3.4.-.-]
* C7J88_10195: peptide ABC transporter substrate-binding protein [K15580]
* C7J88_10175: ABC transporter permease [K15581]
* C7J88_10180: ABC transporter permease [K15582]
* C7J88_10185: ABC transporter ATP-binding protein [K15583]
* C7J88_08675: ABC transporter ATP-binding protein [K18104; EC 7.6.2.2]
